Organism: Prosthecodimorpha hirschii. Proteins placed by automatic annotation (unreviewed entries).

Sub-pathway: malonyl-CoA from acetyl-CoA
Step 1 of 1: biotin carboxylase (EC 6.3.4.14). Genes: ABB55_02465 (A0A0P6VJE4)
  N(6)-biotinyl-L-lysyl-[protein] + hydrogencarbonate + ATP = N(6)-carboxybiotinyl-L-lysyl-[protein] + ADP + phosphate + H(+) [RHEA:13501]
Step 1 of 1: acetyl-CoA carboxytransferase (EC 2.1.3.15). Genes: accD (ABB55_10545, A0A0N8GEV9), accA (ABB55_18855, A0A0P6W466)
  N(6)-carboxybiotinyl-L-lysyl-[protein] + acetyl-CoA = N(6)-biotinyl-L-lysyl-[protein] + malonyl-CoA [RHEA:54728]

Pathway: malonyl-CoA biosynthesis (lipid metabolism) in Prosthecodimorpha hirschii.
